One subsystem of AGORA2 Clostridium beijerinckii G117, a genome-scale metabolic model of Clostridium beijerinckii G117, version 2.01: 15 reactions and 27 genes.

- 5-amino-1-(5-phospho-D-ribosyl)imidazole + H2O => 4-Amino-5-hydroxymethyl-2-methylpyrimidine + glycolaldehyde + 0.5 O2 + phosphate in the cytosol. 4-amino-5-hydroxymethyl-2-methylpyrimidine synthetase, encoded by A599_RS0114455. MetaNetX MNXR80464.
- 4-Amino-5-hydroxymethyl-2-methylpyrimidine + ATP => 4-Amino-2-methyl-5-phosphomethylpyrimidine + ADP + H+ in the cytosol. hydroxymethylpyrimidine kinase (ATP) (EC 2.7.1.49), encoded by A599_RS0114460. MetaNetX MNXR2985.
- 4-Amino-2-methyl-5-phosphomethylpyrimidine + ATP => 2-Methyl-4-amino-5-hydroxymethylpyrimidine diphosphate + ADP in the cytosol. phosphomethylpyrimidine kinase (EC 2.7.4.7), encoded by 1200349.3.998_18.peg. MetaNetX MNXR69768.
- 2-Methyl-4-amino-5-hydroxymethylpyrimidine diphosphate + 4-Methyl-5-(2-phosphoethyl)-thiazole + H+ => Diphosphate + Thiamin monophosphate in the cytosol. thiamine-phosphate diphosphorylase (EC 2.5.1.3), encoded by A599_RS0114445. MetaNetX MNXR55960.
- 2-Methyl-4-amino-5-hydroxymethylpyrimidine diphosphate + 4-Methyl-5-[2-(phosphonooxy)ethyl]-1,3-thiazole-2-carboxylate + 2 H+ <=> CO2 + Diphosphate + Thiamin monophosphate in the cytosol. Thiamine-phosphate diphosphorylase, encoded by 1200349.3.3607_5.peg or 1200349.3.995_5.peg.
- 5-amino-1-(5-phospho-D-ribosyl)imidazole + H2O + NAD+ => 4-Amino-2-methyl-5-phosphomethylpyrimidine + 2 Formate + 3 H+ + NADH in the cytosol. 4-amino-2-methyl-5-phosphomethylpyrimidine synthetase, no gene assigned. MetaNetX MNXR68362.
- 5-amino-1-(5-phospho-D-ribosyl)imidazole + S-Adenosyl-L-methionine => 4-Amino-2-methyl-5-phosphomethylpyrimidine + carbon monoxide + 5-Deoxyadenosine + Formate + 2 H+ + L-methionine in the cytosol. 4-amino-2-methyl-5-phosphomethylpyrimidine synthetase, encoded by 1200349.3.997_16.peg.
- Adenylyl-[ThiS protein] + S-sulfanylcysteine-[IscS protein] + NADPH <=> AMP + HS-[IscS protein] + NADP+ + Thiocarboxy-[ThiS protein] in the cytosol. tRNA uracil 4-sulfurtransferase, encoded by 1200349.3.1879_21.peg.
- 1-deoxy-D-xylulose 5-phosphate + Iminoglycine + Thiocarboxy-[ThiS protein] <=> 2-[(2R,5Z)-2-Carboxy-4-methylthiazol-5(2H)-ylidene]ethyl phosphate + 2 H2O + H+ + [ThiS protein] in the cytosol. Thiazole synthase, encoded by 1200349.3.1233.peg.
- H2O + thiamine(1+) triphosphate(4-) => H+ + phosphate + Thiamine diphosphate in the cytosol. Thiamine-Triphosphatase (EC 3.6.1.28), encoded by WP_017211519.1. KEGG R00618; MetaNetX MNXR104825.
- ATP + L-cysteine + 1-deoxy-D-xylulose 5-phosphate + L-tyrosine => 4-Hydroxy-benzyl alcohol + 4-Methyl-5-(2-phosphoethyl)-thiazole + L-alanine + AMP + CO2 + H2O + H+ + Diphosphate in the cytosol. thiazole phosphate synthesis, encoded by A599_RS0100425 and unknown gene and A599_RS0100430 and A599_RS0122095 and unknown gene and (WP_017210037.1 or WP_017209648.1 or A599_RS0110795 or WP_017211531.1 or WP_017210502.1 or A599_RS0112600 or A599_RS0122350 or A599_RS0108085). MetaNetX MNXR69971.
- ATP + Thiamin => AMP + H+ + Thiamine diphosphate in the cytosol. Thiamin Pyrophosphokinase (Ec 2.7.6.2), encoded by A599_RS0112315. KEGG R00619; MetaNetX MNXR104886.
- ATP + Thiamin => ADP + H+ + Thiamin monophosphate in the cytosol. thiamine kinase (EC 2.7.1.89), encoded by WP_017211190.1.
- H2O + Thiamin => 4-Amino-5-hydroxymethyl-2-methylpyrimidine + 4-Methyl-5-(2-hydroxyethyl)-thiazole + H+ in the cytosol. thiaminase (EC 3.5.99.2), encoded by WP_017211194.1 or A599_RS0114785. MetaNetX MNXR5106.
- 4-Methyl-5-(2-hydroxyethyl)-thiazole + ATP => 4-Methyl-5-(2-phosphoethyl)-thiazole + ADP + H+ in the cytosol. hydroxyethylthiazole kinase (EC 2.7.1.50), encoded by WP_017211133.1 or A599_RS0114450. MetaNetX MNXR2946.

Genes: A599_RS0114455, 1200349.3.997_16.peg, 1200349.3.1233.peg, WP_017211133.1, A599_RS0114450, A599_RS0114460, 1200349.3.998_18.peg, 1200349.3.1879_21.peg, WP_017211519.1, A599_RS0100425, A599_RS0100430, A599_RS0122095, WP_017210037.1, WP_017209648.1, A599_RS0110795, WP_017211531.1, WP_017210502.1, A599_RS0112600, A599_RS0122350, A599_RS0108085, A599_RS0112315, WP_017211190.1, WP_017211194.1, A599_RS0114785, A599_RS0114445, 1200349.3.3607_5.peg, 1200349.3.995_5.peg

Subsystem: Thiamine metabolism